7,8-dihydroneopterin triphosphate biosynthesis in Oceanispirochaeta crateris

Class: Cofactor biosynthesis. Proteins placed by automatic annotation (unreviewed entries).

Sub-pathway: 7,8-dihydroneopterin triphosphate from GTP
Step 1 of 1: GTP cyclohydrolase I (EC 3.5.4.16). Genes: folE (EXM22_07240, A0A5C1QJM6)
  GTP + H2O = 7,8-dihydroneopterin 3'-triphosphate + formate + H(+) [RHEA:17473]
